GMP biosynthesis in Jiella pacifica

Class: Purine metabolism. Proteins placed by automatic annotation (unreviewed entries).

Sub-pathway: GMP from XMP (L-Gln route)
Step 1 of 1: GMP synthase (glutamine-hydrolyzing) (EC 6.3.5.2). Genes: guaA (GTK09_10135, A0A6N9T0F5)
  XMP + L-glutamine + ATP + H2O = GMP + L-glutamate + AMP + diphosphate + 2 H(+) [RHEA:11680]
